Pinene, camphor and geraniol degradation - Ammonicoccus fulvus
KEGG pathway afuv00907
Organism: Ammonicoccus fulvus (Prokaryotes > Bacteria > Actinomycetota > Ammonicoccus)
Genes are placed on KEGG's reference pathway by orthology. The organism may not use every step.
Class: Metabolism > Metabolism of terpenoids and polyketides

Reactions
  7-Methyl-3-oxo-6-octenoyl-CoA => 5-Methylhex-4-enoyl-CoA. 7-Methyl-3-oxo-6-octenoyl-CoA + CoA <=> 5-Methylhex-4-enoyl-CoA + Acetyl-CoA (R08091, EC 2.3.1.16). Catalysed by acetyl-CoA acyltransferase: AADG42_00625.
  5-Methyl-3-oxo-4-hexenoyl-CoA => 3-Methylcrotonyl-CoA. 5-Methyl-3-oxo-4-hexenoyl-CoA + CoA <=> 3-Methylcrotonyl-CoA + Acetyl-CoA (R08095, EC 2.3.1.16). Catalysed by acetyl-CoA acyltransferase: AADG42_00625.
